Cellular respiration > oxidative phosphorylation > NADH dehydrogenase complex > non-core modules > alpha subcomplex > component NDUFA1/MWFE
Chenopodium quinoa, MapMan bin assignment (MapMan store resource 546)

Identifier: 2.4.1.4.1.1
Parent bin: Cellular respiration > oxidative phosphorylation > NADH dehydrogenase complex > non-core modules > alpha subcomplex

Genes assigned to this bin (1):
- aur62006451-ra
